# RNA processing > pre-mRNA splicing > U6-associated LSm accessory ribonucleoprotein complex > component LSm5

Organism: Chenopodium quinoa
Source: MapMan bin assignment (PLAZA 5.0)

Genes assigned to this bin (1):
- AUR62033984

Identifier: 16.2.3.5
Parent bin: RNA processing > pre-mRNA splicing > U6-associated LSm accessory ribonucleoprotein complex
